A KEGG organism pathway
Organism: Coturnix japonica (Japanese quail) (Eukaryotes > Animals > Birds > Galliformes)
The steps and any description are KEGG's general ones. This genome's genes are matched to them by orthology.

[Reaction sequence 1]
1) D-Galactose <=> alpha-D-Galactose (R10619, EC 5.1.3.3). Catalysed by aldose 1-epimerase: GALM (107310968).
2) alpha-D-Galactose => alpha-D-Galactose 1-phosphate. ATP + alpha-D-Galactose <=> ADP + alpha-D-Galactose 1-phosphate (R01092, EC 2.7.1.6). Catalysed by galactokinase: GALK1 (107321975).
3) alpha-D-Galactose 1-phosphate + UDP-glucose <=> UDP-alpha-D-galactose + D-Glucose 1-phosphate. UDP-glucose + alpha-D-Galactose 1-phosphate <=> D-Glucose 1-phosphate + UDP-alpha-D-galactose (R00955, EC 2.7.7.12). Catalysed by UDPglucose--hexose-1-phosphate uridylyltransferase: GALT (107305818).
4) UDP-alpha-D-galactose <=> UDP-glucose. UDP-glucose <=> UDP-alpha-D-galactose (R00291, EC 5.1.3.2). Catalysed by UDP-glucose 4-epimerase: GALE (107323881).

[Further reactions]
D-Galactose <=> Galactitol. D-Galactose + NADH + H+ <=> Galactitol + NAD+ (R01093, EC 1.1.1.21). Catalysed by aldehyde reductase: 107314935, 107314940, 107314963.
D-Tagatose 6-phosphate <=> D-Tagatose 1,6-bisphosphate. D-Tagatose 6-phosphate + ATP <=> D-Tagatose 1,6-bisphosphate + ADP (R03236, EC 2.7.1.11). Catalysed by 6-phosphofructokinase 1: PFKM (107306951), PFKP (107308908), PFKL (107317905).
D-Tagatose 6-phosphate <=> D-Tagatose 1,6-bisphosphate. CTP + D-Tagatose 6-phosphate <=> CDP + D-Tagatose 1,6-bisphosphate (R03237, EC 2.7.1.11). Catalysed by 6-phosphofructokinase 1: PFKM, PFKP, PFKL.
D-Tagatose 6-phosphate <=> D-Tagatose 1,6-bisphosphate. UTP + D-Tagatose 6-phosphate <=> UDP + D-Tagatose 1,6-bisphosphate (R03238, EC 2.7.1.11). Catalysed by 6-phosphofructokinase 1: PFKM, PFKP, PFKL.
D-Tagatose 6-phosphate <=> D-Tagatose 1,6-bisphosphate. ITP + D-Tagatose 6-phosphate <=> IDP + D-Tagatose 1,6-bisphosphate (R03239, EC 2.7.1.11). Catalysed by 6-phosphofructokinase 1: PFKM, PFKP, PFKL.
D-Galactose <=> Galactitol. D-Galactose + NADPH + H+ <=> Galactitol + NADP+ (R01095, EC 1.1.1.21). Catalysed by aldehyde reductase: 107314935, 107314940, 107314963.
UDP-alpha-D-galactose => Lactose. UDP-alpha-D-galactose + D-Glucose <=> UDP + Lactose (R00503, EC 2.4.1.22). Catalysed by beta-1,4-galactosyltransferase 1: B4GALT1 (107306674); beta-1,4-galactosyltransferase 2: B4GALT2 (107317480).
Lactose => alpha-D-Glucose + D-Galactose. Lactose + H2O <=> alpha-D-Glucose + D-Galactose (R01678, EC 3.2.1.108, 3.2.1.23). Catalysed by lactase-phlorizin hydrolase: LCT (107316868); beta-galactosidase: GLB1 (107309381).
alpha-D-Glucose <=> alpha-D-Glucose 6-phosphate. ATP + alpha-D-Glucose <=> ADP + alpha-D-Glucose 6-phosphate (R01786, EC 2.7.1.1, 2.7.1.2). Catalysed by hexokinase: HK1 (107315732), 107315745, 107323647, HK3 (107320403); glucokinase: GCK (107323664).
alpha-D-Glucose 6-phosphate <=> alpha-D-Glucose. alpha-D-Glucose 6-phosphate + H2O <=> alpha-D-Glucose + Orthophosphate (R01788, EC 3.1.3.9). Catalysed by glucose-6-phosphatase: G6PC2 (107316743), G6PC3 (107325229), G6PC1 (107325302).
alpha-D-Galactosyl-(1->3)-1D-myo-inositol <=> D-Galactose + myo-Inositol. alpha-D-Galactosyl-(1->3)-1D-myo-inositol + H2O <=> myo-Inositol + D-Galactose (R01194, EC 3.2.1.22). Catalysed by alpha-galactosidase: GLA (107312562).
Raffinose => Sucrose. Raffinose + H2O <=> D-Galactose + Sucrose (R01103, EC 3.2.1.22). Catalysed by alpha-galactosidase: GLA.
Sucrose => D-Glucose + D-Fructose. Sucrose + H2O <=> D-Fructose + D-Glucose (R00801, EC 3.2.1.20). Catalysed by alpha-glucosidase: 107308092; maltase-glucoamylase: 107307407, SI (107318345); lysosomal alpha-glucosidase: 107320667, GAA (107321973); neutral alpha-glucosidase C: GANC (107314752).
Melibiose => D-Galactose + D-Glucose. Melibiose + H2O <=> D-Galactose + D-Glucose (R01101, EC 3.2.1.22). Catalysed by alpha-galactosidase: GLA.
Stachyose => D-Galactose + Raffinose. Stachyose + H2O <=> Raffinose + D-Galactose (R03634, EC 3.2.1.22). Catalysed by alpha-galactosidase: GLA.
D-Gal alpha 1->6D-Gal alpha 1->6D-Glucose => Melibiose + D-Galactose. D-Gal alpha 1->6D-Gal alpha 1->6D-Glucose + H2O <=> D-Galactose + Melibiose (R05549, EC 3.2.1.22). Catalysed by alpha-galactosidase: GLA.
D-Glucose 1-phosphate <=> UDP-glucose. UTP + D-Glucose 1-phosphate <=> Diphosphate + UDP-glucose (R00289, EC 2.7.7.9). Catalysed by UTP--glucose-1-phosphate uridylyltransferase: UGP2 (107310694).
D-Glucose 1-phosphate <=> alpha-D-Glucose 6-phosphate (R00959, EC 5.4.2.2). Catalysed by phosphoglucomutase: PGM1 (107317740); phosphoglucomutase / phosphopentomutase: PGM2 (107313826).
3-beta-D-Galactosyl-sn-glycerol <=> Glycerol + D-Galactose. 3-beta-D-Galactosyl-sn-glycerol + H2O <=> D-Galactose + Glycerol (R01104, EC 3.2.1.22). Catalysed by alpha-galactosidase: GLA.
Epimelibiose <=> D-Mannose + D-Galactose. Epimelibiose + H2O <=> D-Mannose + D-Galactose (R01329, EC 3.2.1.22). Catalysed by alpha-galactosidase: GLA.
Melibiitol <=> D-Sorbitol + D-Galactose. Melibiitol + H2O <=> D-Sorbitol + D-Galactose (R02926, EC 3.2.1.22). Catalysed by alpha-galactosidase: GLA.

Name of this pathway: Galactose metabolism - Coturnix japonica (Japanese quail)
KEGG pathway cjo00052
Class: Metabolism > Carbohydrate metabolism

[Modules complete in this genome]
Galactose degradation, Leloir pathway, galactose => alpha-D-glucose-1P (M00632)
UDP-Gal biosynthesis, Gal => UDP-Gal (M00554)
